L-cysteine biosynthesis in Vescimonas fastidiosa

Class: Amino-acid biosynthesis. Proteins placed by automatic annotation (unreviewed entries).

Sub-pathway: L-cysteine from L-serine
Step 2 of 2: cysteine synthase (EC 2.5.1.47). Genes: cysK (MM35RIKEN_00340, A0A810PUP0)
  O-acetyl-L-serine + hydrogen sulfide = L-cysteine + acetate [RHEA:14829]

Not placed at a step:
Other members. Genes: MM35RIKEN_13550 (A0A810Q301)
